Butanoate metabolism in Bifidobacterium actinocoloniiforme DSM 22766
Subsystem of EMBL GEMs Bifidobacterium actinocoloniiforme DSM 22766, a genome-scale metabolic model of Bifidobacterium actinocoloniiforme DSM 22766. It holds 3 reactions and 1 gene.
The model file names no subsystems; reactions are grouped by the subsystem or pathway that their identifiers have in BiGG, VMH, KEGG or MetaCyc, so a group may be only a fragment of its pathway.

reaction | equation | compartment | EC | gene rule | PMID
ACTD: Acetoin dehydrogenase | Nicotinamide adenine dinucleotide + R Acetoin => H+ + Nicotinamide adenine dinucleotide - reduced + Diacetyl | cytosol | 1.1.1.303 | WP_033504842.1 | -
ACTDa: Acetoin dehydrogenase | Nicotinamide adenine dinucleotide phosphate + R Acetoin => H+ + Nicotinamide adenine dinucleotide phosphate - reduced + Diacetyl | cytosol | - | WP_033504842.1 | -
HCO3E: HCO3 equilibration reaction | CO2 + H2O <=> H+ + Bicarbonate | cytosol | 4.2.1.1 | none (spontaneous) | -